# Cyanoamino acid metabolism - Fusobacterium canifelinum
KEGG pathway fci00460
Organism: Fusobacterium canifelinum (Prokaryotes > Bacteria > Fusobacteriota > Fusobacterium)
Derived from the reference map by orthology, which does not show that the pathway is active here.
Class: Metabolism > Metabolism of other amino acids

## Reactions
L-Aspartate => L-Asparagine. ATP + L-Aspartate + Ammonia <=> AMP + Diphosphate + L-Asparagine (R00483, EC 6.3.1.1). Catalysed by aspartate--ammonia ligase: I6I83_07735.
L-Asparagine => L-Aspartate. L-Asparagine + H2O <=> L-Aspartate + Ammonia (R00485, EC 3.5.1.1). Catalysed by L-asparaginase: I6I83_07855.
3-Cyano-L-alanine => gamma-Glutamyl-beta-cyanoalanine. 3-Cyano-L-alanine + L-Glutamate <=> gamma-Glutamyl-beta-cyanoalanine + H2O (R03970, EC 2.3.2.2). Catalysed by gamma-glutamyltranspeptidase / glutathione hydrolase: ggt (I6I83_06980).
3-Aminopropiononitrile => gamma-Glutamyl-beta-aminopropiononitrile. 3-Aminopropiononitrile + L-Glutamate <=> gamma-Glutamyl-beta-aminopropiononitrile + H2O (R03971, EC 2.3.2.2). Catalysed by gamma-glutamyltranspeptidase / glutathione hydrolase: ggt.
